S-adenosylmethioninamine biosynthesis in Cochlearius cochlearius

Class: Amine and polyamine biosynthesis. Proteins placed by automatic annotation (unreviewed entries).

Sub-pathway: S-adenosylmethioninamine from S-adenosyl-L-methionine
Step 1 of 1: adenosylmethionine decarboxylase (EC 4.1.1.50). Genes: Amd1 (COCCOC_R01065, A0A7K8PR47)
  S-adenosyl-L-methionine + H(+) = S-adenosyl 3-(methylsulfanyl)propylamine + CO2 [RHEA:15981]
